One subsystem of EMBL GEMs Paenibacillus apiarius NRRL B 23460, a genome-scale metabolic model of Paenibacillus apiarius NRRL B 23460: 11 reactions and 10 genes.
The model file names no subsystems; reactions are grouped by the subsystem or pathway that their identifiers have in BiGG, VMH, KEGG or MetaCyc, so a group may be only a fragment of its pathway.

- 2-Dehydro-3-deoxy-D-gluconate 6-phosphate -> Glyceraldehyde 3-phosphate + Pyruvate in the cytosol. 2-dehydro-3-deoxy-phosphogluconate aldolase (EC 4.1.2.55), encoded by WP_087431996.1 or WP_087432453.1.
- Alpha-D-Ribose 5-phosphate + D-Xylulose 5-phosphate <-> Glyceraldehyde 3-phosphate + Sedoheptulose 7-phosphate in the cytosol. Transketolase (EC 2.2.1.1), encoded by WP_087435706.1.
- D-Erythrose 4-phosphate + D-Xylulose 5-phosphate <-> D-Fructose 6-phosphate + Glyceraldehyde 3-phosphate in the cytosol. Transketolase (EC 2.2.1.1), encoded by WP_087435706.1.
- ATP + Sedoheptulose 7-phosphate -> ADP + H+ + Sedoheptulose 1,7-bisphosphate in the cytosol. Phosphofructokinase (s7p) (EC 2.7.1.11), encoded by pfkA [WP_087435119_1].
- Sedoheptulose 1,7-bisphosphate <-> Dihydroxyacetone phosphate + D-Erythrose 4-phosphate in the cytosol. Sedoheptulose 1,7-bisphosphate D-glyceraldehyde-3-phosphate-lyase (EC 4.1.2.13), encoded by WP_087434263.1.
- D-Glucose 6-phosphate + NADP+ <-> 6-phospho-D-glucono-1,5-lactone + H+ + NADPH in the cytosol. Glucose 6-phosphate dehydrogenase (EC 1.1.1.49), encoded by WP_087435867.1.
- 6-phospho-D-glucono-1,5-lactone + H2O -> 6-Phospho-D-gluconate + H+ in the cytosol. 6-phosphogluconolactonase (EC 3.1.1.31), no gene assigned.
- 6-Phospho-D-gluconate + NADP+ -> CO2 + NADPH + D-Ribulose 5-phosphate in the cytosol. Phosphogluconate dehydrogenase (EC 1.1.1.44), encoded by WP_087432684.1.
- D-Ribulose 5-phosphate <-> D-Xylulose 5-phosphate in the cytosol. Ribulose 5-phosphate 3-epimerase (EC 5.1.3.1), encoded by rpe [WP_087432732_1].
- Alpha-D-Ribose 5-phosphate <-> D-Ribulose 5-phosphate in the cytosol. Ribose-5-phosphate isomerase (EC 5.3.1.6), encoded by rpiB [WP_087434100_1].
- D-Glucose 6-phosphate <-> Beta D glucose 6 phosphate in the cytosol. Glucose 6 phosphate isomerase (EC 5.3.1.9), encoded by WP_087435703.1.

Subsystem: Pentose phosphate pathway